Organism: Rattus norvegicus (translated from human by orthology)

Regulation collected from pathway and interaction resources:
1. Myc (Myc proto-oncogene protein) activates [this gene product] [SPIKE; PMID 17093053]

Target: Agbl5
Identifier: A0A8I6GKG2